EMBL GEMs Nocardia farcinica NCTC11134: Nucleotide Salvage Pathway
Organism: Nocardia farcinica NCTC11134
85 reactions and 65 genes.
The model file names no subsystems; reactions are grouped by the subsystem or pathway that their identifiers have in BiGG, VMH, KEGG or MetaCyc, so a group may be only a fragment of its pathway.

1. Adenosine deaminase (ADA), EC 3.5.4.4
   Adenosine + H+ + H2O => Inosine + Ammonium  (cytosol)
   Genes: WP_060593518.1

2. Inosine hydrolase (INSH), EC 3.2.2.8
   H2O + Inosine => Hypoxanthine + D-Ribose  (cytosol)
   Genes: WP_011209081.1

3. Hypoxanthine dehydrogenase (HXAND), EC 1.17.1.4
   H2O + Hypoxanthine + NAD+ => H+ + NADH + Xanthine  (cytosol)
   Genes: WP_060594160.1 or WP_060594513.1

4. Purine-nucleoside phosphorylase (Xanthosine) (PUNP7), EC 2.4.2.1
   Phosphate + Xanthosine <=> Alpha-D-Ribose 1-phosphate + Xanthine  (cytosol)
   Genes: WP_011207491.1

5. Purine-nucleoside phosphorylase (Adenosine) (PUNP1), EC 2.4.2.1
   Adenosine + Phosphate <=> Adenine + Alpha-D-Ribose 1-phosphate  (cytosol)
   Genes: WP_011207491.1

6. Adenine deaminase (ADD), EC 3.5.4.2
   Adenine + H+ + H2O => Hypoxanthine + Ammonium  (cytosol)
   Genes: WP_082668570.1

7. Hypoxanthine phosphoribosyltransferase (Hypoxanthine) (HXPRT), EC 2.4.2.8
   Hypoxanthine + 5-Phospho-alpha-D-ribose 1-diphosphate => IMP + Diphosphate  (cytosol)
   Genes: WP_011206918.1

8. Purine-nucleoside phosphorylase (Inosine) (PUNP5), EC 2.4.2.15
   Inosine + Phosphate <=> Hypoxanthine + Alpha-D-Ribose 1-phosphate  (cytosol)
   Genes: WP_011207491.1

9. Purine-nucleoside phosphorylase (Deoxyinosine) (PUNP6), EC 2.4.2.4
   Deoxyinosine + Phosphate <=> 2-Deoxy-D-ribose 1-phosphate + Hypoxanthine  (cytosol)
   Genes: WP_011207491.1

10. Purine-nucleoside phosphorylase (Deoxyadenosine) (PUNP2), EC 2.4.2.1
   Deoxyadenosine + Phosphate <=> 2-Deoxy-D-ribose 1-phosphate + Adenine  (cytosol)
   Genes: WP_011207491.1

11. Purine-nucleoside phosphorylase (Deoxyguanosine) (PUNP4), EC 2.4.2.4
   Deoxyguanosine + Phosphate <=> 2-Deoxy-D-ribose 1-phosphate + Guanine  (cytosol)
   Genes: WP_011207491.1

12. Thymidine phosphorylase (TMDPP), EC 2.4.2.4
   Phosphate + Thymidine <=> 2-Deoxy-D-ribose 1-phosphate + Thymine  (cytosol)
   Genes: WP_060593049.1

13. Guanine phosphoribosyltransferase (GUAPRT), EC 2.4.2.8
   Guanine + 5-Phospho-alpha-D-ribose 1-diphosphate => GMP + Diphosphate  (cytosol)

14. Guanylate kinase (GMP:ATP) (GK1), EC 2.7.4.8
   ATP + GMP <=> ADP + GDP  (cytosol)
   Genes: WP_011210149.1

15. Purine-nucleoside phosphorylase (Guanosine) (PUNP3), EC 2.4.2.15
   Guanosine + Phosphate <=> Guanine + Alpha-D-Ribose 1-phosphate  (cytosol)
   Genes: WP_011207491.1

16. Adenine phosphoribosyltransferase (ADPT), EC 2.4.2.8
   Adenine + 5-Phospho-alpha-D-ribose 1-diphosphate => AMP + Diphosphate  (cytosol)
   Genes: WP_050768297.1

17. Xanthine dehydrogenase (XAND), EC 1.17.1.4
   H2O + NAD+ + Xanthine => H+ + NADH + Urate  (cytosol)
   Genes: WP_060590301.1 or WP_060594160.1 or WP_060594513.1

18. Adenylate kinase (ADK1), EC 2.7.4.3
   AMP + ATP <=> 2 ADP  (cytosol)
   Genes: WP_011207326.1

19. Adentylate kinase (GTP) (ADK3), EC 2.7.4.4
   AMP + GTP <=> ADP + GDP  (cytosol)
   Genes: WP_011207326.1

20. Adenylate cyclase (ADNCYC), EC 4.6.1.1
   ATP => CAMP + Diphosphate  (cytosol)
   Genes: WP_011207216.1 or WP_011209018.1 or WP_050768352.1 or WP_060594327.1 or WP_060595096.1

21. 3',5'-cyclic-nucleotide phosphodiesterase (PDE1), EC 3.1.4.53
   CAMP + H2O => AMP + H+  (cytosol)
   Genes: WP_050768166.1 or WP_050768169.1

22. Adenosine kinase (ADNK1), EC 2.7.1.74
   Adenosine + ATP => ADP + AMP + H+  (cytosol)
   Genes: WP_011208237.1

23. Ap4A synthetase (AP4AS), EC 2.7.7
   2 ATP + H+ => P1,P4-Bis(5'-adenosyl) tetraphosphate + Diphosphate  (cytosol)
   Genes: WP_060593740.1

24. Ap4A hydrolase (AP4AH), EC 3.6.1.41
   P1,P4-Bis(5'-adenosyl) tetraphosphate + H2O => 2 ADP + 2 H+  (cytosol)
   Genes: WP_011210244.1

25. ATP amine hydrolysis (spontaneous) (ATPHs), EC 3.5.4.18
   ATP + H+ + H2O => ITP + Ammonium  (cytosol)
   Genes: none (spontaneous)

26. Adentylate kinase (ITP) (ADK4)
   AMP + ITP <=> ADP + IDP  (cytosol)
   Genes: WP_011207326.1

27. Nucleoside-triphosphatase (ITP) (NTP10), EC 3.6.1.5
   H2O + ITP => H+ + IDP + Phosphate  (cytosol)
   Genes: WP_011211125.1 or WP_060593834.1

28. Nucleoside triphosphate pyrophosphorylase (itp) (NTPP9), EC 3.6.1.8
   H2O + ITP => H+ + IMP + Diphosphate  (cytosol)
   Genes: WP_060592979.1

29. Cytosine deaminase (CSND), EC 3.5.4.1
   Cytosine + H+ + H2O => Ammonium + Uracil  (cytosol)
   Genes: WP_060593825.1

30. Pyrimidine oxygenase (PYROX)
   H+ + NADH + O2 + Uracil => NAD+ + Ureidoacrylate peracid  (cytosol)
   Genes: (WP_011207000.1 and WP_060590980.1) or (WP_011207000.1 and WP_060594772.1) or (WP_060590980.1 and WP_060592883.1) or (WP_060592883.1 and WP_060594772.1)

31. Peroxyureidoacrylate hydrolase (URACPAH), EC 3.5.1.110
   H2O + Ureidoacrylate peracid => Carbamate + H+ + Peroxyaminoacrylate  (cytosol)

32. Carbamate deaminase (CBMD), EC 4.2.1.104
   Carbamate + 2 H+ => CO2 + Ammonium  (cytosol)
   Genes: none (spontaneous)

33. Peroxyaminoacrylate reductase (POAACR)
   NADH + Peroxyaminoacrylate => 3-Aminoacrylate + H2O + NAD+  (cytosol)
   Genes: WP_060593828.1

34. 3-aminoacrylate hydrolase (3AMACHYD), EC 3.5.1.-
   3-Aminoacrylate + H+ + H2O => Malonate semialdehyde + Ammonium  (cytosol)
   Genes: WP_060594181.1 or WP_082668843.1

35. Uracil phosphoribosyltransferase (UPPRT), EC 2.4.2.9
   5-Phospho-alpha-D-ribose 1-diphosphate + Uracil => Diphosphate + UMP  (cytosol)
   Genes: WP_060590131.1 or WP_060593046.1

36. 5'-nucleotidase (UMP) (NTD2), EC 3.1.3.5
   H2O + UMP => Phosphate + Uridine  (cytosol)

37. Uridine kinase  ATPUridine (URIK1), EC 2.7.1.48
   ATP + Uridine => ADP + H+ + UMP  (cytosol)
   Genes: WP_062954201.1

38. UMP kinase (UMPK), EC 2.7.4.4
   ATP + UMP <=> ADP + UDP  (cytosol)
   Genes: WP_011210663.1 or WP_060593413.1

39. Uridine kinase (GTP:Uridine) (URIK2), EC 2.7.1.48
   GTP + Uridine => GDP + H+ + UMP  (cytosol)
   Genes: WP_062954201.1

40. Cytidylate kinase (CMP) (CYTK1), EC 2.7.4.25
   ATP + CMP <=> ADP + CDP  (cytosol)
   Genes: WP_060593413.1

41. Nucleoside-diphosphate kinase (ATP:CDP) (NDPK3), EC 2.7.4.6
   ATP + CDP <=> ADP + CTP  (cytosol)
   Genes: WP_060592824.1

42. Nucleoside-triphosphatase (CTP) (NTP5), EC 3.6.1.5
   CTP + H2O => CDP + H+ + Phosphate  (cytosol)
   Genes: WP_011211125.1 or WP_060593834.1

43. Ribonucleoside-diphosphate reductase (CDP) (RNDR3), EC 1.17.4.1
   CDP + Reduced thioredoxin => DCDP + H2O + Oxidized thioredoxin  (cytosol)
   Genes: WP_011208409.1 or WP_011212197.1 or (WP_060594776.1 and WP_076573813.1)

44. Cytidylate kinase (dCMP) (CYTK2), EC 2.7.4.25
   ATP + DCMP <=> ADP + DCDP  (cytosol)
   Genes: WP_060593413.1

45. Nucleoside-diphosphate kinase (ATP:dCDP) (NDPK7), EC 2.7.4.6
   ATP + DCDP <=> ADP + DCTP  (cytosol)
   Genes: WP_060592824.1

46. DCTP deaminase (DCTPD), EC 3.5.4.13
   DCTP + H+ + H2O => DUTP + Ammonium  (cytosol)
   Genes: WP_011211963.1

47. DUTP diphosphatase (DUTPDP), EC 3.6.1.23
   DUTP + H2O => DUMP + H+ + Diphosphate  (cytosol)
   Genes: WP_060589788.1 or WP_060592658.1

48. Thymidylate synthase (TMDS), EC 2.1.1.45
   DUMP + 5,10-Methylenetetrahydrofolate => 7,8-Dihydrofolate + DTMP  (cytosol)
   Genes: WP_060590434.1 or WP_060594334.1 or WP_082668736.1

49. DTMP kinase (DTMPK), EC 2.7.4.9
   ATP + DTMP <=> ADP + DTDP  (cytosol)
   Genes: WP_011211147.1

50. Nucleoside-diphosphate kinase (ATP:dTDP) (NDPK4), EC 2.7.4.6
   ATP + DTDP <=> ADP + DTTP  (cytosol)
   Genes: WP_060592824.1

51. Nucleoside triphosphate pyrophosphorylase (dttp) (NTPP7), EC 3.6.1.19
   DTTP + H2O => DTMP + H+ + Diphosphate  (cytosol)
   Genes: WP_060592658.1 or WP_060594420.1

52. Nucleoside-diphosphate kinase (ATP:dUDP) (NDPK6), EC 2.7.4.6
   ATP + DUDP <=> ADP + DUTP  (cytosol)
   Genes: WP_060592824.1

53. Nucleoside triphosphate pyrophosphorylase (dctp) (NTPP3), EC 3.6.1.65
   DCTP + H2O => DCMP + H+ + Diphosphate  (cytosol)
   Genes: WP_011210743.1 or WP_011211481.1 or WP_060592658.1 or WP_060593236.1 or WP_060594420.1

54. Nucleoside triphosphate pyrophosphorylase (ctp) (NTPP4), EC 3.6.1.8
   CTP + H2O => CMP + H+ + Diphosphate  (cytosol)
   Genes: WP_011210743.1 or WP_011211481.1 or WP_060593236.1 or WP_060594420.1

55. Deoxyadenosine deaminase (DADA), EC 3.5.4.4
   Deoxyadenosine + H+ + H2O => Deoxyinosine + Ammonium  (cytosol)

56. Diguanylate cyclase (DGUNC)
   2 GTP => 2 Diphosphate + Cyclic diguanosine monophosphate  (cytosol)
   Genes: WP_011207527.1 or WP_011209369.1 or WP_011211146.1 or WP_050768169.1 or WP_060592958.1 or WP_076573828.1

57. GTP diphosphohydrolase (GTPH1), EC 3.6.1.5
   GTP + 2 H2O => GMP + 2 H+ + 2 Phosphate  (cytosol)
   Genes: WP_060590076.1

58. GTP amine hydrolysis (spontaneous) (GTPHs)
   GTP + H+ + H2O => Ammonium + XTP  (cytosol)
   Genes: none (spontaneous)

59. Nucleoside triphosphate pyrophosphorylase (xtp) (NTPP11), EC 3.6.1.66
   H2O + XTP => H+ + Diphosphate + Xanthosine 5'-phosphate  (cytosol)
   Genes: WP_060592979.1

60. Guanylate cyclase (GUACYC), EC 4.6.1.2
   GTP => 3',5'-Cyclic GMP + Diphosphate  (cytosol)
   Genes: WP_011209018.1

61. 3',5'-cyclic-nucleotide phosphodiesterase (PDE4), EC 3.1.4.35
   3',5'-Cyclic GMP + H2O => GMP + H+  (cytosol)
   Genes: WP_050768166.1

62. Linear diguanylate phosphodiesterase (LDGUNPD)
   H2O + 5-Phosphoguanylyl(3->5)guanosine => 2 GMP + H+  (cytosol)

63. Nucleoside-diphosphate kinase (ATP:GDP) (NDPK1), EC 2.7.4.6
   ATP + GDP <=> ADP + GTP  (cytosol)
   Genes: WP_060592824.1

64. Nucleoside-diphosphate kinase (ATP:UDP) (NDPK2), EC 2.7.4.6
   ATP + UDP <=> ADP + UTP  (cytosol)
   Genes: WP_060592824.1

65. Nucleoside triphosphate pyrophosphorylase (utp) (NTPP8), EC 3.6.1.8
   H2O + UTP => H+ + Diphosphate + UMP  (cytosol)
   Genes: WP_060594420.1

66. Ribonucleoside-triphosphate reductase (UTP) (flavodoxin) (RNTR4c)
   UTP + Flavodoxin (reduced) - obsolete => DUTP + H2O + Flavodoxin (oxidized) - obsolete  (cytosol)

67. Nicotinate-nucleotide adenylyltransferase (NNATr), EC 2.7.7.18
   ATP + H+ + Nicotinate D-ribonucleotide <=> Deamino-NAD+ + Diphosphate  (cytosol)
   Genes: WP_076573580.1

68. 5'-nucleotidase (CMP) (NTD4), EC 3.1.3.91
   CMP + H2O => Cytidine + Phosphate  (cytosol)

69. Cytidine deaminase (CYTD), EC 3.5.4.5
   Cytidine + H+ + H2O => Ammonium + Uridine  (cytosol)
   Genes: WP_011207480.1

70. ATP:cytidine 5'-phosphotransferase (CYTDK1), EC 2.7.1.48
   ATP + Cytidine => ADP + CMP + H+  (cytosol)
   Genes: WP_062954201.1

71. Cytidine kinase (GTP) (CYTDK2), EC 2.7.1.48
   Cytidine + GTP => CMP + GDP + H+  (cytosol)
   Genes: WP_062954201.1

72. Nucleoside-triphosphatase (GTP) (NTP3), EC 3.6.5.6
   GTP + H2O => GDP + H+ + Phosphate  (cytosol)
   Genes: WP_011211125.1 or WP_060593834.1

73. Nucleoside triphosphate pyrophosphorylase (gtp) (NTPP2), EC 3.6.1.8
   GTP + H2O => GMP + H+ + Diphosphate  (cytosol)
   Genes: WP_060593716.1 or WP_060594420.1

74. Nucleoside triphosphate pyrophosphorylase (atp) (NTPP6), EC 3.6.1.8
   ATP + H2O => AMP + H+ + Diphosphate  (cytosol)
   Genes: WP_060594420.1

75. Nucleoside triphosphate tripolyhydrolase (NTPTP2)
   GTP + H2O => Guanosine + Inorganic triphosphate  (cytosol)
   Genes: WP_060592764.1

76. Ribonucleoside-diphosphate reductase (ADP) (RNDR1), EC 1.17.4.1
   ADP + Reduced thioredoxin => DADP + H2O + Oxidized thioredoxin  (cytosol)
   Genes: WP_011208409.1 or WP_011212197.1

77. Deoxyadenylate kinase (DADK), EC 2.7.4.3
   ATP + DAMP <=> ADP + DADP  (cytosol)
   Genes: WP_011212190.1

78. Nucleoside-diphosphate kinase (ATP:dADP) (NDPK8), EC 2.7.4.6
   ATP + DADP <=> ADP + DATP  (cytosol)
   Genes: WP_060592824.1

79. Nucleoside triphosphate pyrophosphorylase (datp) (NTPP5), EC 3.6.1.19
   DATP + H2O => DAMP + H+ + Diphosphate  (cytosol)
   Genes: WP_060594420.1

80. Ribonucleoside-diphosphate reductase (GDP) (RNDR2), EC 1.17.4.1
   GDP + Reduced thioredoxin => DGDP + H2O + Oxidized thioredoxin  (cytosol)
   Genes: WP_011208409.1 or WP_011212197.1 or (WP_060594776.1 and WP_076573813.1)

81. Deoxyguanylate kinase (dGMP:ATP) (DGK1), EC 2.7.4.8
   ATP + DGMP <=> ADP + DGDP  (cytosol)
   Genes: WP_011210149.1

82. Nucleoside-diphosphate kinase (ATP:dGDP) (NDPK5), EC 2.7.4.6
   ATP + DGDP <=> ADP + DGTP  (cytosol)
   Genes: WP_060592824.1

83. Nucleoside triphosphate pyrophosphorylase (dgtp) (NTPP1), EC 3.6.1.19
   DGTP + H2O => DGMP + H+ + Diphosphate  (cytosol)
   Genes: WP_060593716.1 or WP_060594420.1

84. Nucleoside triphosphate tripolyhydrolase (NTPTP1), EC 3.1.5.1
   DGTP + H2O => Deoxyguanosine + Inorganic triphosphate  (cytosol)
   Genes: WP_060592764.1

85. Ribonucleoside-diphosphate reductase (UDP) (RNDR4), EC 1.17.4.1
   Reduced thioredoxin + UDP => DUDP + H2O + Oxidized thioredoxin  (cytosol)
   Genes: WP_011208409.1 or WP_011212197.1